A KEGG organism pathway
Organism: Rhodoferax saidenbachensis (Prokaryotes > Bacteria > Betaproteobacteria > Rhodoferax)
The steps and any description are KEGG's general ones. This genome's genes are matched to them by orthology.
Only part of this genome's gene assignments is listed here.

## Genes
* rrf (RS694_03150): 5S ribosomal RNA [K01985]
* RS694_18325: 50S ribosomal protein L15 [K02876]
* RS694_01540: 50S ribosomal protein L16 [K02878]
* RS694_18340: 50S ribosomal protein L18 [K02881]
* RS694_18365: 50S ribosomal protein L24 [K02895]
* RS694_04295: 50S ribosomal protein L25/general stress protein Ctc [K02897]
* RS694_16020: 50S ribosomal protein L27 [K02899]
* RS694_18330: 50S ribosomal protein L30 [K02907]
* RS694_15150: 50S ribosomal protein L33 [K02913]
* RS694_18360: 50S ribosomal protein L5 [K02931]
* RS694_06675: 30S ribosomal protein S1 [K02945]
* RS694_01550: 30S ribosomal protein S17 [K02961]
* RS694_14130: 30S ribosomal protein S21 [K02970]
* RS694_01535: 30S ribosomal protein S3 [K02982]
* RS694_18335: 30S ribosomal protein S5 [K02988]

Name of this pathway: Ribosome - Rhodoferax saidenbachensis
KEGG pathway rsb03010
Class: Genetic Information Processing > Translation
